A KEGG organism pathway
Organism: Haliotis cracherodii (black abalone) (Eukaryotes > Animals > other Protostomes > Mollusks)
Genes are placed on KEGG's reference pathway by orthology. The organism may not use every step.
Only part of this genome's gene assignments is listed here.

## Genes
139456465: ATP-binding cassette subfamily C (CFTR/MRP) member 9 [K05033]
139480464: ATP-binding cassette, subfamily A (ABC1), member 1 [K05641]
139459638: ATP-binding cassette, subfamily A (ABC1), member 2 [K05642]
139468005: ATP-binding cassette, subfamily A (ABC1), member 5 [K05648]
139466720: ATP-binding cassette, subfamily B (MDR/TAP), member 8 [K05655]
139442331: ATP-binding cassette, subfamily B (MDR/TAP), member 10 [K05657]
139464817: ATP-binding cassette, subfamily B (MDR/TAP), member 6 [K05661]
139473808: ATP-binding cassette, subfamily B (MDR/TAP), member 7 [K05662]
139458366: multidrug resistance-associated protein 1-like [K05665; EC 7.6.2.3]
139474646: multidrug resistance-associated protein 1-like isoform X1 [K05665; EC 7.6.2.3]
139472725: multidrug resistance-associated protein 1-like [K05667]
139447578: ATP-binding cassette sub-family C member 5-like isoform X1 [K05668]
139448763: ATP-binding cassette sub-family C member 4-like [K05673]
139449811: ATP-binding cassette sub-family C member 4-like isoform X1 [K05673]
139442581: ATP-binding cassette, subfamily C (CFTR/MRP), member 10 [K05674]
139444843: ATP-binding cassette, subfamily D (ALD), member 2 [K05676; EC 7.6.2.4]
139478418: ATP-binding cassette, subfamily D (ALD), member 3 [K05677; EC 7.6.2.4]
139458291: ATP-binding cassette, subfamily G (WHITE), member 4 [K05680]
139444007: ATP-binding cassette sub-family G member 5-like [K05683]
139444050: ATP-binding cassette, subfamily G (WHITE), member 8 (sterolin 2) [K05684]

This pathway is ABC transporters - Haliotis cracherodii (black abalone).
KEGG pathway hcra02010
Class: Environmental Information Processing > Membrane transport

The ATP-binding cassette (ABC) transporters form one of the largest known protein families, and are widespread in bacteria, archaea, and eukaryotes. They couple ATP hydrolysis to active transport of a wide variety of substrates such as ions, sugars, lipids, sterols, peptides, proteins, and drugs. The structure of a prokaryotic ABC transporter usually consists of three components; typically two integral membrane proteins each having six transmembrane segments, two peripheral proteins that bind and hydrolyze ATP, and a periplasmic (or lipoprotein) substrate-binding protein. Many of the genes for the three components form operons as in fact observed in many bacterial and archaeal genomes. On the other hand, in a typical eukaryotic ABC transporter, the membrane spanning protein and the ATP-binding protein are fused, forming a multi-domain protein with the membrane-spanning domain (MSD) and the nucleotide-binding domain (NBD).
